L-serine biosynthesis in Tetzosporium hominis

Class: Amino-acid biosynthesis. Proteins placed by automatic annotation (unreviewed entries).

Sub-pathway: L-serine from 3-phospho-D-glycerate
Step 1 of 3: phosphoglycerate dehydrogenase (EC 1.1.1.95); 2-oxoglutarate reductase (EC 1.1.1.399). Genes: CF394_14970 (A0A264VZN1)
  (2R)-3-phosphoglycerate + NAD(+) = 3-phosphooxypyruvate + NADH + H(+) [RHEA:12641]
  (R)-2-hydroxyglutarate + NAD(+) = 2-oxoglutarate + NADH + H(+) [RHEA:49612]
